A KEGG organism pathway
Organism: Sphingomonas sabuli (Prokaryotes > Bacteria > Alphaproteobacteria > Sphingomonas)
Projected from a reference pathway through KEGG orthologs, so not all of it need apply to this organism.
Only part of this genome's gene assignments is listed here.

Reaction sequence 1
1. Propanoyl-CoA => (S)-Methylmalonyl-CoA. ATP + Propanoyl-CoA + HCO3- <=> ADP + Orthophosphate + (S)-Methylmalonyl-CoA (R01859, EC 6.4.1.3). Catalysed by propionyl-CoA carboxylase alpha subunit: H8M03_02180, H8M03_09345; propionyl-CoA carboxylase beta subunit: H8M03_09910.
2. (S)-Methylmalonyl-CoA <=> (R)-Methylmalonyl-CoA. (R)-Methylmalonyl-CoA <=> (S)-Methylmalonyl-CoA (R02765, EC 5.1.99.1). Catalysed by methylmalonyl-CoA/ethylmalonyl-CoA epimerase: mce (H8M03_09920).
3. (R)-Methylmalonyl-CoA <=> Succinyl-CoA (R00833, EC 5.4.99.2). Catalysed by methylmalonyl-CoA mutase: scpA (H8M03_09360).

Further reactions
Propenoyl-CoA <=> 3-Hydroxypropionyl-CoA. 3-Hydroxypropionyl-CoA <=> Propenoyl-CoA + H2O (R03045, EC 4.2.1.17). Catalysed by enoyl-CoA hydratase: H8M03_05355.
3-Oxopropanoate => Acetyl-CoA. 3-Oxopropanoate + CoA + NAD+ <=> Acetyl-CoA + CO2 + NADH + H+ (R00705, EC 1.2.1.18, 1.2.1.27). Catalysed by malonate-semialdehyde dehydrogenase (acetylating) / methylmalonate-semialdehyde dehydrogenase: H8M03_05330.
3-Oxopropanoate => Acetyl-CoA. 3-Oxopropanoate + CoA + NADP+ <=> Acetyl-CoA + CO2 + NADPH + H+ (R00706, EC 1.2.1.18). Catalysed by malonate-semialdehyde dehydrogenase (acetylating) / methylmalonate-semialdehyde dehydrogenase: H8M03_05330.
(Z)-But-2-ene-1,2,3-tricarboxylate <=> (2S,3R)-3-Hydroxybutane-1,2,3-tricarboxylate. (2S,3R)-3-Hydroxybutane-1,2,3-tricarboxylate <=> (Z)-But-2-ene-1,2,3-tricarboxylate + H2O (R04425, EC 4.2.1.99). Catalysed by aconitate hydratase A / 2-methylisocitrate dehydratase: acnA (H8M03_09555).
(2S,3R)-3-Hydroxybutane-1,2,3-tricarboxylate <=> Succinate. (2S,3R)-3-Hydroxybutane-1,2,3-tricarboxylate <=> Pyruvate + Succinate (R00409, EC 4.1.3.30). Catalysed by isocitrate/methylisocitrate lyase: aceA (H8M03_08805).
Propanoyl-CoA <=> Propionyladenylate. Propionyladenylate + CoA <=> AMP + Propanoyl-CoA (R00926, EC 6.2.1.1). Catalysed by acetyl-CoA synthetase: acs (H8M03_07985).
Propionyladenylate <=> Propanoate. ATP + Propanoate <=> Diphosphate + Propionyladenylate (R01354, EC 6.2.1.1). Catalysed by acetyl-CoA synthetase: acs.
Thiamin diphosphate + 2-Oxobutanoate => 2-(alpha-Hydroxypropyl)thiamine diphosphate. 2-Oxobutanoate + Thiamin diphosphate <=> 2-(alpha-Hydroxypropyl)thiamine diphosphate + CO2 (R10996, EC 1.2.4.4). Catalysed by 2-oxoisovalerate dehydrogenase E1 component subunit alpha: H8M03_07935; 2-oxoisovalerate dehydrogenase E1 component subunit beta: H8M03_07940; 2-oxoisovalerate dehydrogenase E1 component: H8M03_04020.
2-(alpha-Hydroxypropyl)thiamine diphosphate + Enzyme N6-(lipoyl)lysine <=> Enzyme N6-(S-propyldihydrolipoyl)lysine + Thiamin diphosphate (R10997, EC 1.2.4.4). Catalysed by 2-oxoisovalerate dehydrogenase E1 component subunit alpha: H8M03_07935; 2-oxoisovalerate dehydrogenase E1 component subunit beta: H8M03_07940; 2-oxoisovalerate dehydrogenase E1 component: H8M03_04020.
Enzyme N6-(dihydrolipoyl)lysine => Enzyme N6-(lipoyl)lysine. Enzyme N6-(dihydrolipoyl)lysine + NAD+ <=> Enzyme N6-(lipoyl)lysine + NADH + H+ (R07618, EC 1.8.1.4). Catalysed by dihydrolipoyl dehydrogenase: lpdA (H8M03_05275), lpdA (H8M03_11260).
Acetyl-CoA => Malonyl-CoA. ATP + Acetyl-CoA + HCO3- <=> ADP + Orthophosphate + Malonyl-CoA (R00742, EC 6.4.1.2). Catalysed by acetyl-CoA carboxylase, biotin carboxylase subunit: accC (H8M03_12120); acetyl-CoA carboxylase carboxyl transferase subunit alpha: H8M03_11870; acetyl-CoA carboxylase carboxyl transferase subunit beta: H8M03_01980; acetyl-CoA carboxylase biotin carboxyl carrier protein: accB (H8M03_12125).
(S)-Methylmalonate semialdehyde => Propanoyl-CoA. (S)-Methylmalonate semialdehyde + CoA + NAD+ <=> Propanoyl-CoA + CO2 + NADH + H+ (R00935, EC 1.2.1.27). Catalysed by malonate-semialdehyde dehydrogenase (acetylating) / methylmalonate-semialdehyde dehydrogenase: H8M03_05330.
Succinate <=> Succinyl-CoA. ATP + Succinate + CoA <=> ADP + Orthophosphate + Succinyl-CoA (R00405, EC 6.2.1.5). Catalysed by succinyl-CoA synthetase alpha subunit: sucD (H8M03_11290); succinyl-CoA synthetase beta subunit: sucC (H8M03_09415).

The pathway described above: Propanoate metabolism - Sphingomonas sabuli
KEGG pathway ssau00640
Class: Metabolism > Carbohydrate metabolism

Modules complete in this genome
Propanoyl-CoA metabolism, propanoyl-CoA => succinyl-CoA (M00741)
